MapMan bin: Cellular respiration > oxidative phosphorylation > NADH dehydrogenase complex > non-core modules > component NduFS6
Species: Populus trichocarpa
Database: MapMan bin assignment (PLAZA 5.0)
Identifier: 2.4.1.4.5
Parent bin: Cellular respiration > oxidative phosphorylation > NADH dehydrogenase complex > non-core modules

Genes assigned to this bin (1):
- LOC18104197 (NADH dehydrogenase [ubiquinone] iron-sulfur protein 6, mitochondrial)
